RNA processing > tRNA modification > N6-threonylcarbamoyladenosine modification > N6-threonylcarbamoyladenosine biosynthesis > KEOPS/EKC threonylcarbamoyl-AMP synthase complex > regulatory component *(PCC1)
Solanum tuberosum, MapMan bin assignment (Mercator4 v7, UniTato)

Identifier: 15.5.4.1.1.4
Parent bin: RNA processing > tRNA modification > N6-threonylcarbamoyladenosine modification > N6-threonylcarbamoyladenosine biosynthesis > KEOPS/EKC threonylcarbamoyl-AMP synthase complex

Genes assigned to this bin (1):
- Soltu.DM.03G022290
